A KEGG organism pathway
Organism: Clostridium isatidis (Prokaryotes > Bacteria > Clostridia > Clostridium)
Derived from the reference map by orthology, which does not show that the pathway is active here.

## Interactions and regulation (reference wiring, genes placed by orthology)
Key: -> activation, -| inhibition, => induced expression, =| repressed expression, --- binding, -+- dissociation, ..> indirect effect, -/- lost interaction, ... state change.
BEN51_01435 [ptsI] -> BEN51_05280 [ptsH] (phosphorylation)
BEN51_05280 [ptsH] -> the complex of BEN51_12965 [crr] + BEN51_13215 [ptsG]; BEN51_12960 [nagE]; the complex of BEN51_07140 [malX]/BEN51_10325 [malX]/BEN51_10355 [malX] + BEN51_12965 [crr]; BEN51_02350 [scrA]/BEN51_07255 [scrA]; BEN51_04980 [bglF]/BEN51_07290 [bglF]; BEN51_12965 [crr]; the complex of BEN51_09160 [treB] + BEN51_12965 [crr]; BEN51_10670 [lacF]; the complex of BEN51_02260 [celB] group (BEN51_02260 [celB], BEN51_02555 [celB], BEN51_10140 [celB], BEN51_10660 [celB], BEN51_10730 [celB], BEN51_13195 [celB]) + BEN51_02255 [celA] group (BEN51_02255 [celA], BEN51_02560 [celA], BEN51_10145 [celA], BEN51_10155 [celA], BEN51_10665 [celA], BEN51_10735 [celA], BEN51_13180 [celA]) + celC group (celC, BEN51_02250 [celC], BEN51_02565 [celC], BEN51_10135 [celC], BEN51_10740 [celC]); BEN51_02375 [cmtB]/BEN51_02365 [mtlA]; the complex of BEN51_07105 [manZ] + BEN51_07100 [manY] + BEN51_07090 [manXa]/BEN51_07095 [manX]; the complex of BEN51_01865 [agaV] + BEN51_01855 [agaE] + BEN51_01860 [agaW] + BEN51_01885 [agaF]; BEN51_01885 [agaF]; the complex of BEN51_02150 [srlE] + BEN51_02160 [srlB] + srlA; the complex of BEN51_11960 [ulaA] + cmtB + BEN51_11965 [ulaB]; BEN51_01715 [ptsG]/BEN51_11180 [ptsG] (phosphorylation)
The complex of BEN51_12965 [crr] + BEN51_13215 [ptsG] is linked to D-Glucose 6-phosphate (relation type not given)
The complex of BEN51_07105 [manZ] + BEN51_07100 [manY] + BEN51_07090 [manXa]/BEN51_07095 [manX] is linked to D-Mannose 6-phosphate (relation type not given)
BEN51_01715 [ptsG]/BEN51_11180 [ptsG] is linked to D-Glucose 6-phosphate (relation type not given)
BEN51_12960 [nagE] is linked to N-Acetyl-D-glucosamine 6-phosphate (relation type not given)
The complex of BEN51_07140 [malX]/BEN51_10325 [malX]/BEN51_10355 [malX] + BEN51_12965 [crr] is linked to Maltose 6'-phosphate/D-Glucose 6-phosphate (relation type not given)
BEN51_04980 [bglF]/BEN51_07290 [bglF] is linked to Arbutin 6-phosphate/Salicin 6-phosphate (relation type not given)
BEN51_02350 [scrA]/BEN51_07255 [scrA] is linked to Sucrose 6-phosphate (relation type not given)
BEN51_12965 [crr] is linked to Arbutin 6-phosphate/Salicin 6-phosphate/6-Phospho-beta-D-glucosyl-(1,4)-D-glucose (relation type not given)
BEN51_01885 [agaF] is linked to D-Galactosamine 6-phosphate (relation type not given)
The complex of BEN51_01865 [agaV] + BEN51_01855 [agaE] + BEN51_01860 [agaW] + BEN51_01885 [agaF] is linked to N-Acetyl-D-galactosamine 6-phosphate (relation type not given)
BEN51_12965 [crr] is linked to N-Acetylmuramic acid 6-phosphate (relation type not given)
The complex of BEN51_09160 [treB] + BEN51_12965 [crr] is linked to alpha,alpha'-Trehalose 6-phosphate (relation type not given)
The complex of BEN51_02150 [srlE] + BEN51_02160 [srlB] + srlA is linked to Sorbitol 6-phosphate (relation type not given)
BEN51_02375 [cmtB]/BEN51_02365 [mtlA] is linked to D-Mannitol 1-phosphate (relation type not given)
BEN51_10670 [lacF] is linked to Lactose 6'-phosphate (relation type not given)
The complex of BEN51_11960 [ulaA] + cmtB + BEN51_11965 [ulaB] is linked to L-Ascorbate 6-phosphate (relation type not given)
The complex of BEN51_02260 [celB] group + BEN51_02255 [celA] group + celC group is linked to N,N'-Diacetylchitobiose 6'-phosphate/6-Phospho-beta-D-glucosyl-(1,4)-D-glucose (relation type not given)
BEN51_05280 [ptsH] -> BEN51_10640 [fruA]/BEN51_11885 [fruA]/BEN51_10635 [fruB] (phosphorylation)
D-Glucose is linked to the complex of BEN51_12965 [crr] + BEN51_13215 [ptsG] (relation type not given)
D-Mannose is linked to the complex of BEN51_07105 [manZ] + BEN51_07100 [manY] + BEN51_07090 [manXa]/BEN51_07095 [manX] (relation type not given)
BEN51_11890 [fruK] is linked to beta-D-Fructose 1,6-bisphosphate (relation type not given)
N-Acetyl-D-glucosamine is linked to BEN51_12960 [nagE] (relation type not given)
Maltose/D-Glucose is linked to the complex of BEN51_07140 [malX]/BEN51_10325 [malX]/BEN51_10355 [malX] + BEN51_12965 [crr] (relation type not given)
D-Glucose/D-Glucoside is linked to BEN51_01715 [ptsG]/BEN51_11180 [ptsG] (relation type not given)
Sucrose is linked to BEN51_02350 [scrA]/BEN51_07255 [scrA] (relation type not given)
Arbutin/Salicin is linked to BEN51_04980 [bglF]/BEN51_07290 [bglF] (relation type not given)
Arbutin/Salicin/Cellobiose is linked to BEN51_12965 [crr] (relation type not given)
N-Acetyl-D-galactosamine is linked to the complex of BEN51_01865 [agaV] + BEN51_01855 [agaE] + BEN51_01860 [agaW] + BEN51_01885 [agaF] (relation type not given)
D-Galactosamine is linked to BEN51_01885 [agaF] (relation type not given)
alpha,alpha-Trehalose is linked to the complex of BEN51_09160 [treB] + BEN51_12965 [crr] (relation type not given)
N-Acetylmuramate is linked to BEN51_12965 [crr] (relation type not given)
D-Sorbitol is linked to the complex of BEN51_02150 [srlE] + BEN51_02160 [srlB] + srlA (relation type not given)
Lactose is linked to BEN51_10670 [lacF] (relation type not given)
Mannitol is linked to BEN51_02375 [cmtB]/BEN51_02365 [mtlA] (relation type not given)
Ascorbate is linked to the complex of BEN51_11960 [ulaA] + cmtB + BEN51_11965 [ulaB] (relation type not given)
Cellobiose/Chitobiose is linked to the complex of BEN51_02260 [celB] group + BEN51_02255 [celA] group + celC group (relation type not given)

## Genes
BEN51_01435: phosphoenolpyruvate--protein phosphotransferase [K08483; EC 2.7.3.9]
BEN51_05280: PTS sugar transporter subunit IIA [K02784]
BEN51_01715: PTS glucose transporter subunit IIB [K20118; EC 2.7.1.199]
BEN51_11180: PTS glucose transporter subunit IICBA [K20118; EC 2.7.1.199]
BEN51_12965: PTS glucose transporter subunit IIA [K02777; EC 2.7.1.-]
BEN51_13215: PTS glucose transporter subunit IIB [K02779; EC 2.7.1.199]
BEN51_12960: PTS glucose transporter subunit IIBC [K02804; EC 2.7.1.193]
BEN51_07140: PTS glucose transporter subunit IIBC [K02791; EC 2.7.1.199, 2.7.1.208]
BEN51_10325: PTS trehalose transporter subunit IIBC [K02791; EC 2.7.1.199, 2.7.1.208]
BEN51_10355: PTS trehalose transporter subunit IIC [K02791; EC 2.7.1.199, 2.7.1.208]
BEN51_02350: PTS sugar transporter subunit IIC [K02810; EC 2.7.1.211]
BEN51_07255: PTS sugar transporter subunit IIA [K02810; EC 2.7.1.211]
BEN51_04980: hypothetical protein [K02757; EC 2.7.1.-]
BEN51_07290: hypothetical protein [K02757; EC 2.7.1.-]
BEN51_08785: PTS alpha-glucoside transporter subunit IIBC [K02750; EC 2.7.1.208, 2.7.1.-]
BEN51_10285: PTS alpha-glucoside transporter subunit IIBC [K02750; EC 2.7.1.208, 2.7.1.-]
BEN51_09160: PTS maltose transporter subunit IIBC [K02819; EC 2.7.1.201]
BEN51_02375: PTS mannitol transporter subunit IIA [K02798; EC 2.7.1.197]
BEN51_02365: PTS mannitol transporter subunit IIBC [K02800; EC 2.7.1.197]
BEN51_10670: PTS lactose transporter subunit IIA [K02786; EC 2.7.1.207]
BEN51_02250: PTS mannose transporter subunit IIA [K02759; EC 2.7.1.196, 2.7.1.205]
BEN51_02565: PTS dihydroxyacetone transporter [K02759; EC 2.7.1.196, 2.7.1.205]
BEN51_10135: PTS dihydroxyacetone transporter [K02759; EC 2.7.1.196, 2.7.1.205]
BEN51_10740: PTS cellobiose transporter subunit IIA [K02759; EC 2.7.1.196, 2.7.1.205]
celC (BEN51_13190): PTS cellobiose transporter subunit IIA [K02759; EC 2.7.1.196, 2.7.1.205]
BEN51_02255: PTS sugar transporter subunit IIB [K02760; EC 2.7.1.196, 2.7.1.205]
BEN51_02560: PTS sugar transporter subunit IIB [K02760; EC 2.7.1.196, 2.7.1.205]
BEN51_10145: PTS sugar transporter subunit IIB [K02760; EC 2.7.1.196, 2.7.1.205]
BEN51_10155: PTS sugar transporter subunit IIB [K02760; EC 2.7.1.196, 2.7.1.205]
BEN51_10665: PTS sugar transporter subunit IIB [K02760; EC 2.7.1.196, 2.7.1.205]
BEN51_10735: PTS sugar transporter subunit IIB [K02760; EC 2.7.1.196, 2.7.1.205]
BEN51_13180: PTS sugar transporter subunit IIB [K02760; EC 2.7.1.196, 2.7.1.205]
BEN51_02260: PTS lactose transporter subunit IIC [K02761]
BEN51_02555: PTS system, cellobiose-specific IIC component [K02761]
BEN51_10140: PTS cellobiose transporter subunit IIC [K02761]
BEN51_10660: PTS beta-glucoside transporter subunit IIC [K02761]
BEN51_10730: PTS beta-glucoside transporter subunit IIC [K02761]
BEN51_13195: PTS system, cellobiose-specific IIC component [K02761]
BEN51_07090: PTS mannose transporter subunit IID [K02793; EC 2.7.1.191]
BEN51_07095: PTS fructose transporter subunit IIB [K02794; EC 2.7.1.191]
BEN51_07100: PTS mannose/fructose/sorbose transporter subunit IIC [K02795]
BEN51_07105: PTS mannose transporter subunit IID [K02796]
BEN51_01885: PTS fructose transporter subunit IIA [K02744; EC 2.7.1.-]
BEN51_01865: PTS N-acetylgalactosamine transporter subunit IIB [K02745; EC 2.7.1.-]
BEN51_01860: PTS acetylgalactosamine transporter subunit IIC [K02746]
BEN51_01855: PTS acetylgalactosamine transporter subunit IID [K02747]
BEN51_02160: PTS sorbitol transporter subunit IIA [K02781; EC 2.7.1.198]
BEN51_02150: PTS sorbitol transporter subunit IIB [K02782; EC 2.7.1.198]
srlA (BEN51_02145): PTS glucitol/sorbitol transporter subunit IIC [K02783]
cmtB (BEN51_11970): PTS mannitol transporter subunit IIA [K02821; EC 2.7.1.194]
BEN51_11965: PTS ascorbate transporter subunit IIB [K02822; EC 2.7.1.194]
BEN51_11960: PTS ascorbate transporter subunit IIC [K03475]
BEN51_10640: PTS fructose transporter subunit IIABC [K02770; EC 2.7.1.202]
BEN51_11885: PTS fructose transporter subunit IIC [K02770; EC 2.7.1.202]
BEN51_10635: hypothetical protein [K02768; EC 2.7.1.202]
BEN51_11890: 1-phosphofructokinase [K00882; EC 2.7.1.56]

## Compounds on the reference map, across all species
Pyruvate; D-Glucose; Ascorbate; Phosphoenolpyruvate; Sucrose; D-Glucose 6-phosphate; D-Fructose; D-Galactose; N-Acetyl-D-glucosamine; D-Mannose; Cellobiose; Maltose; Lactose; D-Mannose 6-phosphate; D-Glucosamine; D-Glucosamine 6-phosphate; D-Fructose 1,6-bisphosphate; N-Acetyl-D-glucosamine 6-phosphate; Mannitol; D-Mannitol 1-phosphate; alpha,alpha'-Trehalose 6-phosphate; Nitrogen; D-Sorbitol; alpha,alpha-Trehalose; D-Fructose 1-phosphate; Sorbitol 6-phosphate; D-Galactose 6-phosphate; N-Acetyl-D-galactosamine; Salicin; Sorbose; Chitobiose; Galactitol; D-Glucoside; D-Galactosamine; N-Acetylmuramate; Sorbose 1-phosphate; Maltose 6'-phosphate; 2-Amino-2-deoxy-D-gluconate; 6-Phospho-beta-D-glucosyl-(1,4)-D-glucose; Lactose 6'-phosphate; Arbutin; Arbutin 6-phosphate; Salicin 6-phosphate; Galactitol 1-phosphate; N-Acetyl-D-galactosamine 6-phosphate; D-Galactosamine 6-phosphate; 2-O-(alpha-D-Mannosyl)-D-glycerate; L-Ascorbate 6-phosphate; Fructoselysine; Fructoselysine 6-phosphate; Sucrose 6-phosphate; N-Acetylmuramic acid 6-phosphate; 2-O-(6-Phospho-alpha-mannosyl)-D-glycerate; D-Glucosaminate-6-phosphate; Glucoselysine; Glucoselysine-6-phosphate; N,N'-Diacetylchitobiose 6'-phosphate

Name of this pathway: Phosphotransferase system (PTS) - Clostridium isatidis
KEGG pathway cia02060
Class: Environmental Information Processing > Membrane transport

The phosphoenolpyruvate (PEP)-dependent phosphotransferase system (PTS) is a major mechanism used by bacteria for uptake of carbohydrates, particularly hexoses, hexitols, and disaccharides, where the source of energy is from PEP. The PTS consists of two general components, enzyme I (EI) and histidine phosphocarrier protein (HPr), and of membrane-bound sugar specific permeases (enzymes II). Each enzyme II (EII) complex consists of one or two hydrophobic integral membrane domains (domains C and D) and two hydrophilic domains (domains A and B). EII complexes may exist as distinct proteins or as a single multidomain protein. The PTS catalyzes the uptake of carbohydrates and their conversion into their respective phosphoesters during transport. There are four successive phosphoryl transfers in the PTS. Initial autophosphorylation of EI, using PEP as a substrate, is followed by transfer of the phosphoryl group from EI to HPr. EIIA catalyzes the self-phosphoryl transfer from HPr after which the phosphoryl group is transferred to histidine or cysteine residues of EIIB. The sugar is transported through the membrane-bound EIIC and is phosphorylated by the appropriate sugar-specific EIIB.

## Related pathways
Fructose and mannose metabolism
